Lipoprotein biosynthesis (diacylglyceryl transfer) in Sphingomonas lacunae

Class: Protein modification. Proteins placed by automatic annotation (unreviewed entries).

Member: phosphatidylglycerol--prolipoprotein diacylglyceryl transferase (EC 2.5.1.145). Genes: lgt (GV829_07435, A0A6M4AT94)
  L-cysteinyl-[prolipoprotein] + a 1,2-diacyl-sn-glycero-3-phospho-(1'-sn-glycerol) = an S-1,2-diacyl-sn-glyceryl-L-cysteinyl-[prolipoprotein] + sn-glycerol 1-phosphate + H(+) [RHEA:56712]
